Glycolysis in Stenotrophomonas pictorum JCM 9942

Class: Carbohydrate degradation. Proteins placed by automatic annotation (unreviewed entries).

Sub-pathway: D-glyceraldehyde 3-phosphate and glycerone phosphate from D-glucose
Step 2 of 4: glucose-6-phosphate isomerase (EC 5.3.1.9). Genes: pgi (ARC78_04610, A0A0R0AI58)
  alpha-D-glucose 6-phosphate = beta-D-fructose 6-phosphate [RHEA:11816]
Step 3 of 4: diphosphate--fructose-6-phosphate 1-phosphotransferase (EC 2.7.1.90). Genes: pfp (ARC78_03835, A0A0R0AUG4)
  beta-D-fructose 6-phosphate + diphosphate = beta-D-fructose 1,6-bisphosphate + phosphate + H(+) [RHEA:13613]
Step 4 of 4: fructose-bisphosphate aldolase (EC 4.1.2.13). Genes: ARC78_04195 (A0A0R0AKH1)
  beta-D-fructose 1,6-bisphosphate = D-glyceraldehyde 3-phosphate + dihydroxyacetone phosphate [RHEA:14729]

Sub-pathway: D-glyceraldehyde 3-phosphate from glycerone phosphate
Step 1 of 1: triose-phosphate isomerase (EC 5.3.1.1). Genes: tpiA (ARC78_00220, A0A0R0AJT7)
  D-glyceraldehyde 3-phosphate = dihydroxyacetone phosphate [RHEA:18585]

Sub-pathway: pyruvate from D-glyceraldehyde 3-phosphate
Step 2 of 5: phosphoglycerate kinase (EC 2.7.2.3). Genes: pgk (ARC78_04180, A0A0R0AIJ9)
  (2R)-3-phosphoglycerate + ATP = (2R)-3-phospho-glyceroyl phosphate + ADP [RHEA:14801]
Step 3 of 5: phosphoglycerate mutase (2,3-diphosphoglycerate-dependent) (EC 5.4.2.11); phosphoglycerate mutase (2,3-diphosphoglycerate-independent) (EC 5.4.2.12). Genes: gpmA (ARC78_14495, A0A0R0AE27)
  (2R)-2-phosphoglycerate = (2R)-3-phosphoglycerate [RHEA:15901]
Step 4 of 5: phosphopyruvate hydratase (EC 4.2.1.11). Genes: eno (ARC78_15485, A0A0R0ABC7)
  (2R)-2-phosphoglycerate = phosphoenolpyruvate + H2O [RHEA:10164]
Step 5 of 5: pyruvate kinase (EC 2.7.1.40). Genes: ARC78_04190 (A0A0R0AWC3)
  pyruvate + ATP = phosphoenolpyruvate + ADP + H(+) [RHEA:18157]
